DNA replication in Brassica rapa

Class: Genetic information processing. Proteins placed by automatic annotation (unreviewed entries).

Member: ribonucleoside-diphosphate reductase (EC 1.17.4.1). Genes: Bra009276 (M4CYH9), Bra010689 (M4D2I9), Bra025055 (M4E8E9), BRAPAZ1V2_A06P54180.2 (A0A8D9G8L1), BRAPAZ1V2_A08P26190.2 (A0A8D9HFV2), BRAPAZ1V2_A10P30140.2 (A0A8D9MGY5)
  a 2'-deoxyribonucleoside 5'-diphosphate + [thioredoxin]-disulfide + H2O = a ribonucleoside 5'-diphosphate + [thioredoxin]-dithiol [RHEA:23252]
